Histidine metabolism - Bifidobacterium bifidum S17
KEGG pathway bbi00340
Organism: Bifidobacterium bifidum S17 (Prokaryotes > Bacteria > Actinomycetota > Bifidobacterium)
The steps and any description are KEGG's general ones. This genome's genes are matched to them by orthology.
Class: Metabolism > Amino acid metabolism

## Histidine biosynthesis, PRPP => histidine (module M00026, partly present)
Step 1: 5-Phospho-alpha-D-ribose 1-diphosphate <=> 1-(5-Phospho-D-ribosyl)-ATP. 1-(5-Phospho-D-ribosyl)-ATP + Diphosphate <=> ATP + 5-Phospho-alpha-D-ribose 1-diphosphate (R01071, EC 2.4.2.17). Catalysed by ATP phosphoribosyltransferase: hisG (BBIF_0942).
Step 2: 1-(5-Phospho-D-ribosyl)-ATP => Phosphoribosyl-AMP. 1-(5-Phospho-D-ribosyl)-ATP + H2O <=> Phosphoribosyl-AMP + Diphosphate (R04035, EC 3.6.1.31). Catalysed by phosphoribosyl-ATP pyrophosphohydrolase: hisE (BBIF_0943).
Step 3: Phosphoribosyl-AMP => 5-(5-Phospho-D-ribosylaminoformimino)-1-(5-phosphoribosyl)-imidazole-4-carboxamide. Phosphoribosyl-AMP + H2O <=> 5-(5-Phospho-D-ribosylaminoformimino)-1-(5-phosphoribosyl)-imidazole-4-carboxamide (R04037, EC 3.5.4.19). Catalysed by phosphoribosyl-AMP cyclohydrolase: hisI (BBIF_1005).
Step 4: 5-(5-Phospho-D-ribosylaminoformimino)-1-(5-phosphoribosyl)-imidazole-4-carboxamide <=> N-(5'-Phospho-D-1'-ribulosylformimino)-5-amino-1-(5''-phospho-D-ribosyl)-4-imidazolecarboxamide (R04640, EC 5.3.1.16). Catalysed by phosphoribosyl isomerase A: hisA (BBIF_0554).
Step 5: N-(5'-Phospho-D-1'-ribulosylformimino)-5-amino-1-(5''-phospho-D-ribosyl)-4-imidazolecarboxamide => D-erythro-1-(Imidazol-4-yl)glycerol 3-phosphate. N-(5'-Phospho-D-1'-ribulosylformimino)-5-amino-1-(5''-phospho-D-ribosyl)-4-imidazolecarboxamide + L-Glutamine <=> D-erythro-1-(Imidazol-4-yl)glycerol 3-phosphate + 1-(5'-Phosphoribosyl)-5-amino-4-imidazolecarboxamide + L-Glutamate (R04558, EC 4.3.2.10). Catalysed by imidazole glycerol-phosphate synthase subunit HisF: hisF (BBIF_1006); imidazole glycerol-phosphate synthase subunit HisH: hisH (BBIF_0553).
Step 6: D-erythro-1-(Imidazol-4-yl)glycerol 3-phosphate => 3-(Imidazol-4-yl)-2-oxopropyl phosphate. D-erythro-1-(Imidazol-4-yl)glycerol 3-phosphate <=> 3-(Imidazol-4-yl)-2-oxopropyl phosphate + H2O (R03457, EC 4.2.1.19). Catalysed by imidazoleglycerol-phosphate dehydratase: hisB (BBIF_0551).
Step 7: 3-(Imidazol-4-yl)-2-oxopropyl phosphate <=> L-Histidinol phosphate. L-Histidinol phosphate + 2-Oxoglutarate <=> 3-(Imidazol-4-yl)-2-oxopropyl phosphate + L-Glutamate (R03243, EC 2.6.1.9). Catalysed by histidinol-phosphate aminotransferase: hisC (BBIF_0550).
Step 8: L-Histidinol phosphate => L-Histidinol. Reaction R03013. No gene is listed for this step.
Step 9: L-Histidinol => L-Histidinal. L-Histidinol + NAD+ <=> L-Histidinal + NADH + H+ (R03012, EC 1.1.1.23). Catalysed by histidinol dehydrogenase: hisD (BBIF_0549).
Step 10: L-Histidinal => L-Histidine. L-Histidinal + H2O + NAD+ <=> L-Histidine + NADH + H+ (R01163, EC 1.1.1.23). Catalysed by histidinol dehydrogenase: hisD.

## Further reactions
Imidazole-4-acetaldehyde => Imidazole-4-acetate. Imidazole-4-acetaldehyde + NAD+ + H2O <=> Imidazole-4-acetate + NADH + H+ (R04065, EC 1.2.1.3). Catalysed by aldehyde dehydrogenase (NAD+): aldH (BBIF_1321).

## Compounds on the reference map, across all species
L-Glutamate; 2-Oxoglutarate; L-Aspartate; 5-Phospho-alpha-D-ribose 1-diphosphate; L-Histidine; Carnosine; Histamine; N-Formimino-L-glutamate; Urocanate; L-Histidinol; N-Formyl-L-aspartate; N-Formyl-L-glutamate; L-Histidinol phosphate; N(pi)-Methyl-L-histidine; beta-Alanyl-N(pi)-methyl-L-histidine; 3-(Imidazol-4-yl)-2-oxopropyl phosphate; L-Histidinal; 1-(5-Phospho-D-ribosyl)-ATP; Phosphoribosyl-AMP; Imidazole-4-acetate; Imidazol-5-yl-pyruvate; N-Formimino-L-aspartate; 4-Imidazolone-5-propanoate; 1-(5-Phosphoribosyl)imidazole-4-acetate; D-erythro-1-(Imidazol-4-yl)glycerol 3-phosphate; 1-(5'-Phosphoribosyl)-5-amino-4-imidazolecarboxamide; 5-(5-Phospho-D-ribosylaminoformimino)-1-(5-phosphoribosyl)-imidazole-4-carboxamide; N-(5'-Phospho-D-1'-ribulosylformimino)-5-amino-1-(5''-phospho-D-ribosyl)-4-imidazolecarboxamide; N-Methylhistamine; Imidazole-4-acetaldehyde; (1-Ribosylimidazole)-4-acetate; 4-Imidazolone-5-acetate; 4-(beta-Acetylaminoethyl)imidazole; Hydantoin-5-propionate; Imidazole lactate; Ergothioneine; Thiourocanic acid; 4-Oxoglutaramate; Hercynine; Methylimidazole acetaldehyde; Methylimidazoleacetic acid; N-Carbamyl-L-glutamate; Isoglutamine; Formylisoglutamine; Dihydrourocanate; S-(Hercyn-2-yl)-L-cysteine S-oxide; gamma-L-Glutamyl-S-(hercyn-2-yl)-L-cysteine S-oxide

## Related pathways
Pentose phosphate pathway; Purine metabolism; Alanine, aspartate and glutamate metabolism
